# Vitamin B6 metabolism - Lytechinus pictus (painted urchin)
KEGG pathway lpic00750
Organism: Lytechinus pictus (painted urchin) (Eukaryotes > Animals > other Deuterostomes > Echinoderms)
Projected from a reference pathway through KEGG orthologs, so not all of it need apply to this organism.
Class: Metabolism > Metabolism of cofactors and vitamins

## Reactions
- 2-Oxo-3-hydroxy-4-phosphobutanoate <=> O-Phospho-4-hydroxy-L-threonine. O-Phospho-4-hydroxy-L-threonine + 2-Oxoglutarate <=> 2-Oxo-3-hydroxy-4-phosphobutanoate + L-Glutamate (R05085, EC 2.6.1.52). Catalysed by phosphoserine aminotransferase: 129255802, 129257654.
- Pyridoxine phosphate => Pyridoxal phosphate. Pyridoxine phosphate + Oxygen <=> Hydrogen peroxide + Pyridoxal phosphate (R00278, EC 1.4.3.5). Catalysed by pyridoxamine 5'-phosphate oxidase: 129274615.
- Pyridoxal => Pyridoxal phosphate. ATP + Pyridoxal <=> ADP + Pyridoxal phosphate (R00174, EC 2.7.1.35). Catalysed by pyridoxine kinase: 129259207.
- Pyridoxine <=> Pyridoxal. Pyridoxine + Oxygen <=> Pyridoxal + Hydrogen peroxide (R01711, EC 1.4.3.5). Catalysed by pyridoxamine 5'-phosphate oxidase: 129274615.
- Pyridoxine => Pyridoxine phosphate. ATP + Pyridoxine <=> ADP + Pyridoxine phosphate (R01909, EC 2.7.1.35). Catalysed by pyridoxine kinase: 129259207.
- Pyridoxamine phosphate => Pyridoxal phosphate. Pyridoxamine phosphate + H2O + Oxygen <=> Pyridoxal phosphate + Ammonia + Hydrogen peroxide (R00277, EC 1.4.3.5). Catalysed by pyridoxamine 5'-phosphate oxidase: 129274615.
- Pyridoxamine <=> Pyridoxal. Pyridoxamine + H2O + Oxygen <=> Pyridoxal + Ammonia + Hydrogen peroxide (R01710, EC 1.4.3.5). Catalysed by pyridoxamine 5'-phosphate oxidase: 129274615.
- Pyridoxamine => Pyridoxamine phosphate. ATP + Pyridoxamine <=> ADP + Pyridoxamine phosphate (R02493, EC 2.7.1.35). Catalysed by pyridoxine kinase: 129259207.
